One subsystem of EMBL GEMs Planifilum fulgidum DSM 44945, a genome-scale metabolic model of Planifilum fulgidum DSM 44945: 21 reactions and 20 genes.
The model file names no subsystems; reactions are grouped by the subsystem or pathway that their identifiers have in BiGG, VMH, KEGG or MetaCyc, so a group may be only a fragment of its pathway.

1. Adenylosuccinate synthase, EC 6.3.4.4
   L-Aspartate + GTP + IMP => N6-(1,2-Dicarboxyethyl)-AMP + GDP + 2 H+ + Phosphate  (cytosol)
   Genes: WP_092036102.1

2. Adenylsuccinate lyase, EC 4.3.2.2
   N6-(1,2-Dicarboxyethyl)-AMP <=> AMP + Fumarate  (cytosol)
   Genes: WP_092035667.1

3. Adenylosuccinate lyase, EC 4.3.2.2
   (S)-2-[5-Amino-1-(5-phospho-D-ribosyl)imidazole-4-carboxamido]succinate <=> 5-Amino-1-(5-Phospho-D-ribosyl)imidazole-4-carboxamide + Fumarate  (cytosol)
   Genes: WP_092035667.1

4. Phosphoribosylaminoimidazolecarboxamide formyltransferase, EC 2.1.2.3
   10-Formyltetrahydrofolate + 5-Amino-1-(5-Phospho-D-ribosyl)imidazole-4-carboxamide <=> 5-Formamido-1-(5-phospho-D-ribosyl)imidazole-4-carboxamide + 5,6,7,8-Tetrahydrofolate  (cytosol)
   Genes: WP_092035674.1

5. Phosphoribosylglycinamide formyltransferase, EC 2.1.2.2
   10-Formyltetrahydrofolate + N1-(5-Phospho-D-ribosyl)glycinamide <=> N2-Formyl-N1-(5-phospho-D-ribosyl)glycinamide + H+ + 5,6,7,8-Tetrahydrofolate  (cytosol)
   Genes: WP_092035673.1

6. Phosphoribosylformylglycinamidine synthase, EC 6.3.5.3
   ATP + N2-Formyl-N1-(5-phospho-D-ribosyl)glycinamide + L-Glutamine + H2O => ADP + 2-(Formamido)-N1-(5-phospho-D-ribosyl)acetamidine + L-Glutamate + H+ + Phosphate  (cytosol)
   Genes: WP_092038464.1

7. Phosphoribosylaminoimidazole synthase, EC 6.3.3.1
   ATP + 2-(Formamido)-N1-(5-phospho-D-ribosyl)acetamidine => ADP + 5-amino-1-(5-phospho-D-ribosyl)imidazole + 2 H+ + Phosphate  (cytosol)
   Genes: WP_092035672.1

8. Aspartate carbamoyltransferase, EC 2.1.3.2
   L-Aspartate + Carbamoyl phosphate => N-Carbamoyl-L-aspartate + H+ + Phosphate  (cytosol)
   Genes: WP_092039967.1

9. Dihydroorotase, EC 3.5.2.3
   (S)-Dihydroorotate + H2O <=> N-Carbamoyl-L-aspartate + H+  (cytosol)
   Genes: WP_092039965.1

10. CTP synthase (glutamine), EC 6.3.4.2
   ATP + L-Glutamine + H2O + UTP => ADP + CTP + L-Glutamate + 2 H+ + Phosphate  (cytosol)
   Genes: WP_092036195.1

11. Dihydoorotic acid dehydrogenase (quinone8)
   (S)-Dihydroorotate + Ubiquinone-8 => Orotate + Ubiquinol-8  (cytosol)
   Genes: WP_092040270.1

12. Orotate phosphoribosyltransferase, EC 2.4.2.10
   Orotidine 5'-phosphate + Diphosphate <=> Orotate + 5-Phospho-alpha-D-ribose 1-diphosphate  (cytosol)
   Genes: WP_092040000.1

13. Glutamine phosphoribosyldiphosphate amidotransferase, EC 2.4.2.14
   L-Glutamine + H2O + 5-Phospho-alpha-D-ribose 1-diphosphate => L-Glutamate + Diphosphate + 5-Phospho-beta-D-ribosylamine  (cytosol)
   Genes: WP_092035671.1

14. Phosphoribosylglycinamide synthase, EC 6.3.4.13
   ATP + Glycine + 5-Phospho-beta-D-ribosylamine <=> ADP + N1-(5-Phospho-D-ribosyl)glycinamide + H+ + Phosphate  (cytosol)
   Genes: WP_092035675.1

15. Dihydroorotic acid (menaquinone-8)
   (S)-Dihydroorotate + Menaquinone 8 => Menaquinol 8 + Orotate  (cytosol)
   Genes: WP_092040270.1

16. Dihydoorotic acid dehydrogenase  irreversible, EC 1.3.99.11
   (S)-Dihydroorotate + O2 => Hydrogen peroxide + Orotate  (cytosol)
   Genes: WP_092040270.1

17. IMP dehydrogenase, EC 1.1.1.205
   H2O + IMP + NAD+ => H+ + NADH + Xanthosine 5'-phosphate  (cytosol)
   Genes: WP_092036776.1 or WP_092037269.1 or WP_092041320.1

18. GMP synthase, EC 6.3.5.2
   ATP + L-Glutamine + H2O + Xanthosine 5'-phosphate => AMP + L-Glutamate + GMP + 2 H+ + Diphosphate  (cytosol)
   Genes: WP_092037995.1

19. Guanylate kinase  GMPdATP, EC 2.7.4.8
   DATP + GMP <=> DADP + GDP  (cytosol)
   Genes: WP_092041350.1

20. Orotidine-5'-phosphate decarboxylase, EC 4.1.1.23
   H+ + Orotidine 5'-phosphate => CO2 + UMP  (cytosol)
   Genes: WP_092039959.1

21. Phosphoribosylaminoimidazolesuccinocarboxamide synthase, EC 6.3.2.6
   5-amino-1-(5-phospho-D-ribosyl)imidazole-4-carboxylate + L-Aspartate + ATP => (S)-2-[5-Amino-1-(5-phospho-D-ribosyl)imidazole-4-carboxamido]succinate + ADP + H+ + Phosphate  (cytosol)
   Genes: WP_092035668.1

Subsystem: Purine and Pyrimidine Biosynthesis